Organism: Paracoccus sanguinis. Proteins placed by automatic annotation (unreviewed entries).

Sub-pathway: protein N(6)-(lipoyl)lysine from octanoyl-[acyl-carrier-protein]
Step 1 of 2: lipoyl(octanoyl) transferase (EC 2.3.1.181). Genes: lipB (SAMN05444276_10192, A0A1H2QNU1)
  octanoyl-[ACP] + L-lysyl-[protein] = N(6)-octanoyl-L-lysyl-[protein] + holo-[ACP] + H(+) [RHEA:17665]
Step 2 of 2: lipoyl synthase (EC 2.8.1.8). Genes: lipA (SAMN05444276_103119, A0A1H2ZKH8)
  [[Fe-S] cluster scaffold protein carrying a second [4Fe-4S](2+) cluster] + N(6)-octanoyl-L-lysyl-[protein] + 2 oxidized [2Fe-2S]-[ferredoxin] + 2 S-adenosyl-L-methionine + 4 H(+) = [[Fe-S] cluster scaffold protein] + N(6)-[(R)-dihydrolipoyl]-L-lysyl-[protein] + 4 Fe(3+) + 2 hydrogen sulfide + 2 5'-deoxyadenosine + 2 L-methionine + 2 reduced [2Fe-2S]-[ferredoxin] [RHEA:16585]

Pathway: protein lipoylation via endogenous pathway (protein modification) in Paracoccus sanguinis.
